Clusters of the STRING functional association network
Organism: Capsella rubella
Each line gives the genes, then the name.

R0FC92_9BRAS, R0FPH3_9BRAS, R0GTJ2_9BRAS, R0GVJ8_9BRAS, R0H8B5_9BRAS -> Mixed, incl. Aldo-keto reductase family 4C, and Monoterpene metabolic process
R0EWT2_9BRAS, R0G495_9BRAS, R0G4Z8_9BRAS, R0GUX4_9BRAS, R0GVC5_9BRAS, R0H7T8_9BRAS, R0I4P1_9BRAS -> Mixed, incl. Nitronate monooxygenase, and Long-chain-alcohol oxidase
R0EVS6_9BRAS, R0EWS4_9BRAS, R0F4D9_9BRAS, R0F6F9_9BRAS, R0F7V2_9BRAS, R0F8S4_9BRAS, R0F9N5_9BRAS, R0FDU1_9BRAS, R0FEG6_9BRAS, R0FP27_9BRAS, R0FPV1_9BRAS, R0FRX5_9BRAS, R0FZ17_9BRAS, R0G4U9_9BRAS, R0GE95_9BRAS, R0GFB7_9BRAS, R0GH97_9BRAS, R0GHT4_9BRAS, R0GHW9_9BRAS, R0GI84_9BRAS, R0GK39_9BRAS, R0GKT3_9BRAS, R0GP05_9BRAS, R0GQL6_9BRAS, R0GRE8_9BRAS, R0GTU1_9BRAS, R0GUI5_9BRAS, R0GVN6_9BRAS, R0GZF4_9BRAS, R0H0R8_9BRAS, R0H2K4_9BRAS, R0H2W6_9BRAS, R0H4E8_9BRAS, R0H5L2_9BRAS, R0H6Q3_9BRAS, R0HA41_9BRAS, R0HFI5_9BRAS, R0HG67_9BRAS, R0HMR7_9BRAS, R0HP42_9BRAS, R0HRS3_9BRAS, R0HVE1_9BRAS, R0HW42_9BRAS, R0I0G5_9BRAS, R0IBR1_9BRAS, R0IDK1_9BRAS, R0IDT7_9BRAS -> Mixed, incl. Brassinosteroid biosynthesis, and Brassinosteroid mediated signaling pathway
R0EVS6_9BRAS, R0EWS4_9BRAS, R0F4D9_9BRAS, R0F6F9_9BRAS, R0F7V2_9BRAS, R0F8S4_9BRAS, R0F9N5_9BRAS, R0FDU1_9BRAS, R0FEG6_9BRAS, R0FP27_9BRAS, R0FPV1_9BRAS, R0FRX5_9BRAS, R0FZ17_9BRAS, R0G4U9_9BRAS, R0GE95_9BRAS, R0GFB7_9BRAS, R0GH97_9BRAS, R0GHT4_9BRAS, R0GHW9_9BRAS, R0GI84_9BRAS, R0GP05_9BRAS, R0GQL6_9BRAS, R0GRE8_9BRAS, R0GUI5_9BRAS, R0GZF4_9BRAS, R0H0R8_9BRAS, R0H2K4_9BRAS, R0H2W6_9BRAS, R0H4E8_9BRAS, R0H6Q3_9BRAS, R0HA41_9BRAS, R0HFI5_9BRAS, R0HG67_9BRAS, R0HMR7_9BRAS, R0HP42_9BRAS, R0HRS3_9BRAS, R0HVE1_9BRAS, R0HW42_9BRAS, R0I0G5_9BRAS, R0IBR1_9BRAS, R0IDK1_9BRAS, R0IDT7_9BRAS -> Brassinosteroid biosynthesis, and Brassinosteroid mediated signaling pathway
R0EVS6_9BRAS, R0EWS4_9BRAS, R0F4D9_9BRAS, R0F6F9_9BRAS, R0F8S4_9BRAS, R0F9N5_9BRAS, R0FDU1_9BRAS, R0FEG6_9BRAS, R0FP27_9BRAS, R0FPV1_9BRAS, R0FRX5_9BRAS, R0G4U9_9BRAS, R0GE95_9BRAS, R0GFB7_9BRAS, R0GH97_9BRAS, R0GHT4_9BRAS, R0GHW9_9BRAS, R0GP05_9BRAS, R0GQL6_9BRAS, R0GRE8_9BRAS, R0GUI5_9BRAS, R0GZF4_9BRAS, R0H0R8_9BRAS, R0H2K4_9BRAS, R0H2W6_9BRAS, R0H4E8_9BRAS, R0H6Q3_9BRAS, R0HA41_9BRAS, R0HFI5_9BRAS, R0HG67_9BRAS, R0HMR7_9BRAS, R0HRS3_9BRAS, R0HVE1_9BRAS, R0HW42_9BRAS, R0I0G5_9BRAS, R0IDK1_9BRAS, R0IDT7_9BRAS -> Brassinosteroid biosynthesis, and Brassinosteroid mediated signaling pathway
R0EVS6_9BRAS, R0EWS4_9BRAS, R0F4D9_9BRAS, R0F8S4_9BRAS, R0F9N5_9BRAS, R0FEG6_9BRAS, R0FP27_9BRAS, R0FPV1_9BRAS, R0G4U9_9BRAS, R0GFB7_9BRAS, R0GHW9_9BRAS, R0GP05_9BRAS, R0GZF4_9BRAS, R0H0R8_9BRAS, R0H2W6_9BRAS, R0H4E8_9BRAS, R0H6Q3_9BRAS, R0HA41_9BRAS, R0HFI5_9BRAS, R0HG67_9BRAS, R0IDK1_9BRAS -> Mixed, incl. Brassinosteroid biosynthesis, and Detection of brassinosteroid stimulus
R0EVS6_9BRAS, R0EWS4_9BRAS, R0F8S4_9BRAS, R0F9N5_9BRAS, R0FPV1_9BRAS, R0GFB7_9BRAS, R0GP05_9BRAS, R0H0R8_9BRAS, R0H2W6_9BRAS, R0H4E8_9BRAS, R0H6Q3_9BRAS, R0IDK1_9BRAS -> Mixed, incl. Detection of brassinosteroid stimulus, and Serine/threonine-protein kinase BSK
R0EWS4_9BRAS, R0F9N5_9BRAS, R0GFB7_9BRAS, R0GP05_9BRAS, R0H2W6_9BRAS, R0H4E8_9BRAS -> Mixed, incl. Detection of brassinosteroid stimulus, and Negative regulation of hormone biosynthetic process
R0FEG6_9BRAS, R0FP27_9BRAS, R0G4U9_9BRAS, R0GHW9_9BRAS, R0HG67_9BRAS -> Brassinosteroid biosynthesis
R0F6F9_9BRAS, R0FDU1_9BRAS, R0GE95_9BRAS, R0GH97_9BRAS, R0GHT4_9BRAS, R0GQL6_9BRAS, R0GRE8_9BRAS, R0GUI5_9BRAS, R0H2K4_9BRAS, R0HMR7_9BRAS, R0HRS3_9BRAS, R0HW42_9BRAS, R0I0G5_9BRAS, R0IDT7_9BRAS -> Mixed, incl. Transcription factor PRE, and Basic helix-loop-helix leucine zipper transcription factor
R0F6F9_9BRAS, R0FDU1_9BRAS, R0GQL6_9BRAS, R0GRE8_9BRAS, R0H2K4_9BRAS, R0HMR7_9BRAS, R0HRS3_9BRAS -> Mixed, incl. Basic helix-loop-helix leucine zipper transcription factor, and Transcription factor BIM1/2/3
R0GE95_9BRAS, R0GH97_9BRAS, R0HW42_9BRAS, R0I0G5_9BRAS, R0IDT7_9BRAS -> Transcription factor PRE, and Transcription factor IBH1-like
R0F7V2_9BRAS, R0FZ17_9BRAS, R0GI84_9BRAS, R0HP42_9BRAS, R0IBR1_9BRAS -> Mixed, incl. Basic helix-loop-helix leucine zipper transcription factor, and Sterol metabolic process
R0GK39_9BRAS, R0GKT3_9BRAS, R0GTU1_9BRAS, R0GVN6_9BRAS, R0H5L2_9BRAS -> Positive regulation of brassinosteroid mediated signaling pathway, and Galactose oxidase/kelch, beta-propeller
R0FN96_9BRAS, R0FS01_9BRAS, R0G0I9_9BRAS, R0G1L0_9BRAS, R0GD30_9BRAS, R0GFL5_9BRAS, R0GH43_9BRAS, R0GI63_9BRAS, R0GKV5_9BRAS, R0GMI5_9BRAS, R0GQS2_9BRAS, R0GRL3_9BRAS, R0GV67_9BRAS, R0GVQ2_9BRAS, R0H9M0_9BRAS, R0HJT3_9BRAS, R0HSE2_9BRAS, R0IAC6_9BRAS, R0IAF4_9BRAS -> Mixed, incl. PIF1-like helicase, and tRNA-4-demethylwyosine synthase activity
R0FS01_9BRAS, R0G0I9_9BRAS, R0G1L0_9BRAS, R0GD30_9BRAS, R0GI63_9BRAS, R0GRL3_9BRAS, R0GV67_9BRAS, R0H9M0_9BRAS, R0HSE2_9BRAS, R0IAC6_9BRAS, R0IAF4_9BRAS -> Mixed, incl. tRNA-4-demethylwyosine synthase activity, and PIF1-like helicase
R0G0I9_9BRAS, R0G1L0_9BRAS, R0GD30_9BRAS, R0GI63_9BRAS, R0H9M0_9BRAS, R0IAC6_9BRAS -> PIF1-like helicase, and WRKY transcription factor, plant
R0FIG4_9BRAS, R0FR12_9BRAS, R0FXT3_9BRAS, R0G7C8_9BRAS, R0GCX4_9BRAS, R0GCZ6_9BRAS, R0GK25_9BRAS, R0GNS6_9BRAS, R0GP22_9BRAS, R0GQX9_9BRAS, R0GTK7_9BRAS, R0H6H5_9BRAS, R0HIA1_9BRAS, R0HVU0_9BRAS, R0I0T8_9BRAS, R0IAF8_9BRAS -> Mixed, incl. Plastid translation, and Small ribosomal subunit rRNA binding
R0GFL5_9BRAS, R0GH43_9BRAS, R0GKV5_9BRAS, R0GMI5_9BRAS, R0GQS2_9BRAS -> Mixed, incl. F-box protein AUF1-like, and Plant PDR ABC transporter associated
R0ETI1_9BRAS, R0EUH3_9BRAS, R0EV15_9BRAS, R0EV71_9BRAS, R0EX92_9BRAS, R0EXW7_9BRAS, R0EZ63_9BRAS, R0F3Z8_9BRAS, R0F4F2_9BRAS, R0F6J8_9BRAS, R0FBJ2_9BRAS, R0FBS8_9BRAS, R0FDL6_9BRAS, R0FEK6_9BRAS, R0FG65_9BRAS, R0FK45_9BRAS, R0FPB4_9BRAS, R0FT56_9BRAS, R0FV26_9BRAS, R0FVT4_9BRAS, R0FW86_9BRAS, R0G111_9BRAS, R0G4Q8_9BRAS, R0G5U4_9BRAS, R0G859_9BRAS, R0G872_9BRAS, R0G9B6_9BRAS, R0GBV5_9BRAS, R0GGZ9_9BRAS, R0GHM8_9BRAS, R0GKD5_9BRAS, R0GP00_9BRAS, R0GPZ6_9BRAS, R0GQ13_9BRAS, R0GR11_9BRAS, R0GUH0_9BRAS, R0GW56_9BRAS, R0GWA0_9BRAS, R0GWQ8_9BRAS, R0H313_9BRAS, R0H6W9_9BRAS, R0HG68_9BRAS, R0HJ20_9BRAS, R0HJN6_9BRAS, R0HN32_9BRAS, R0HNF5_9BRAS, R0HNK1_9BRAS, R0HQW0_9BRAS, R0HT19_9BRAS, R0HXU1_9BRAS, R0HYI4_9BRAS, R0HZ88_9BRAS, R0I1J7_9BRAS, R0I2N9_9BRAS, R0I2Q2_9BRAS, R0I475_9BRAS, R0I826_9BRAS, R0I8W1_9BRAS, R0IFV6_9BRAS, R0IT16_9BRAS -> Terpenoid backbone biosynthesis, and Terpene cyclase-like 1, C-terminal domain
R0ETI1_9BRAS, R0EV15_9BRAS, R0EX92_9BRAS, R0F3Z8_9BRAS, R0F4F2_9BRAS, R0F6J8_9BRAS, R0FBJ2_9BRAS, R0FBS8_9BRAS, R0FDL6_9BRAS, R0FG65_9BRAS, R0FK45_9BRAS, R0FT56_9BRAS, R0FV26_9BRAS, R0FVT4_9BRAS, R0FW86_9BRAS, R0G4Q8_9BRAS, R0G5U4_9BRAS, R0GBV5_9BRAS, R0GGZ9_9BRAS, R0GHM8_9BRAS, R0GPZ6_9BRAS, R0GQ13_9BRAS, R0GR11_9BRAS, R0GW56_9BRAS, R0GWA0_9BRAS, R0GWQ8_9BRAS, R0H6W9_9BRAS, R0HG68_9BRAS, R0HJN6_9BRAS, R0HNF5_9BRAS, R0HQW0_9BRAS, R0HT19_9BRAS, R0HYI4_9BRAS, R0HZ88_9BRAS, R0I1J7_9BRAS, R0I2N9_9BRAS, R0I475_9BRAS, R0IFV6_9BRAS, R0IT16_9BRAS -> Terpenoid backbone biosynthesis
R0FIG4_9BRAS, R0FXT3_9BRAS, R0G7C8_9BRAS, R0GCX4_9BRAS, R0GK25_9BRAS, R0GP22_9BRAS, R0H6H5_9BRAS, R0HIA1_9BRAS, R0HVU0_9BRAS, R0I0T8_9BRAS, R0IAF8_9BRAS -> Mixed, incl. Plastid translation, and Ribosomal protein L35
R0ETI1_9BRAS, R0EV15_9BRAS, R0EX92_9BRAS, R0F3Z8_9BRAS, R0FBJ2_9BRAS, R0FDL6_9BRAS, R0FT56_9BRAS, R0FVT4_9BRAS, R0FW86_9BRAS, R0G4Q8_9BRAS, R0GQ13_9BRAS, R0GW56_9BRAS, R0GWA0_9BRAS, R0H6W9_9BRAS, R0HG68_9BRAS, R0HYI4_9BRAS, R0I1J7_9BRAS, R0I475_9BRAS, R0IFV6_9BRAS -> Isopentenyl diphosphate metabolic process, and Deoxyxylulose-5-phosphate synthase
R0EV15_9BRAS, R0F3Z8_9BRAS, R0FBJ2_9BRAS, R0FDL6_9BRAS, R0FT56_9BRAS, R0FW86_9BRAS, R0GQ13_9BRAS, R0GW56_9BRAS, R0GWA0_9BRAS, R0HG68_9BRAS, R0I475_9BRAS, R0IFV6_9BRAS -> Isopentenyl diphosphate metabolic process
R0F3Z8_9BRAS, R0FT56_9BRAS, R0FW86_9BRAS, R0GQ13_9BRAS, R0IFV6_9BRAS -> Isopentenyl diphosphate biosynthetic process, methylerythritol 4-phosphate pathway
R0FXT3_9BRAS, R0G7C8_9BRAS, R0GCX4_9BRAS, R0GP22_9BRAS, R0IAF8_9BRAS -> Mixed, incl. Ribosomal protein L35, and Ribosomal protein S6, plastid/chloroplast
R0EX92_9BRAS, R0FVT4_9BRAS, R0G4Q8_9BRAS, R0H6W9_9BRAS, R0HYI4_9BRAS, R0I1J7_9BRAS -> Hydroxymethylglutaryl-coenzyme A reductase, and Synthesis and degradation of ketone bodies
R0F4F2_9BRAS, R0FBS8_9BRAS, R0FG65_9BRAS, R0G5U4_9BRAS, R0GBV5_9BRAS, R0GGZ9_9BRAS, R0GHM8_9BRAS, R0GPZ6_9BRAS, R0GR11_9BRAS, R0GWQ8_9BRAS, R0HQW0_9BRAS, R0HT19_9BRAS, R0HZ88_9BRAS, R0I2N9_9BRAS, R0IT16_9BRAS -> Polyprenyl synthetase, conserved site, and Isopentenyl-diphosphate delta-isomerase, type 1
R0F4F2_9BRAS, R0FBS8_9BRAS, R0FG65_9BRAS, R0G5U4_9BRAS, R0GPZ6_9BRAS, R0GR11_9BRAS, R0HQW0_9BRAS, R0HT19_9BRAS, R0HZ88_9BRAS, R0I2N9_9BRAS -> Polyprenyl synthetase, conserved site, and Isopentenyl-diphosphate delta-isomerase, type 1
R0FG65_9BRAS, R0GPZ6_9BRAS, R0GR11_9BRAS, R0HQW0_9BRAS, R0HT19_9BRAS -> Mixed, incl. Mvd1, C-terminal, and Trans-octaprenyltranstransferase activity
R0GBV5_9BRAS, R0GGZ9_9BRAS, R0GHM8_9BRAS, R0GWQ8_9BRAS, R0IT16_9BRAS -> Polyprenyl synthetase, conserved site
R0EUH3_9BRAS, R0EV71_9BRAS, R0EXW7_9BRAS, R0EZ63_9BRAS, R0FEK6_9BRAS, R0FPB4_9BRAS, R0G111_9BRAS, R0G859_9BRAS, R0G872_9BRAS, R0G9B6_9BRAS, R0GP00_9BRAS, R0GUH0_9BRAS, R0H313_9BRAS, R0HJ20_9BRAS, R0HN32_9BRAS, R0HNK1_9BRAS, R0HXU1_9BRAS, R0I826_9BRAS, R0I8W1_9BRAS -> Mixed, incl. Decaprenyl diphosphate synthase-like superfamily, and S-linalool synthase activity
R0EXW7_9BRAS, R0FEK6_9BRAS, R0FPB4_9BRAS, R0G859_9BRAS, R0G872_9BRAS, R0GP00_9BRAS, R0GUH0_9BRAS, R0H313_9BRAS, R0HJ20_9BRAS, R0HN32_9BRAS, R0HNK1_9BRAS, R0HXU1_9BRAS, R0I826_9BRAS -> Mixed, incl. S-linalool synthase activity, and Protein farnesyltransferase complex
R0FEK6_9BRAS, R0GUH0_9BRAS, R0HNK1_9BRAS, R0HXU1_9BRAS, R0I826_9BRAS -> S-linalool synthase activity, and Sesquiterpene synthase activity
R0EXW7_9BRAS, R0FPB4_9BRAS, R0GP00_9BRAS, R0H313_9BRAS, R0HJ20_9BRAS, R0HN32_9BRAS -> Protein farnesyltransferase complex, and Decaprenyl diphosphate synthase-like superfamily
R0F5H9_9BRAS, R0FET1_9BRAS, R0FJN4_9BRAS, R0FPT7_9BRAS, R0FZJ8_9BRAS, R0G2E0_9BRAS, R0G6E7_9BRAS, R0GAR1_9BRAS, R0GD01_9BRAS, R0GJ55_9BRAS, R0GKM0_9BRAS, R0GLY8_9BRAS, R0GVT2_9BRAS, R0GWD9_9BRAS, R0H1N7_9BRAS, R0H1W8_9BRAS, R0H2T0_9BRAS, R0H719_9BRAS, R0HAC9_9BRAS, R0HDR0_9BRAS, R0HEA4_9BRAS, R0HGN1_9BRAS, R0HHI3_9BRAS, R0HNJ1_9BRAS, R0HPF4_9BRAS, R0HSK5_9BRAS, R0HSU6_9BRAS, R0HVD4_9BRAS, R0HWN5_9BRAS, R0I1K3_9BRAS, R0I4D7_9BRAS, R0I7N9_9BRAS, R0IAA5_9BRAS, R0IAP7_9BRAS, R0IJ47_9BRAS, R0IKI6_9BRAS, R0IP58_9BRAS, R0IR41_9BRAS, R0ISB8_9BRAS, R0ISU1_9BRAS -> Steroid biosynthesis, and Squalene cyclase
R0F5H9_9BRAS, R0FET1_9BRAS, R0FJN4_9BRAS, R0FPT7_9BRAS, R0FZJ8_9BRAS, R0G2E0_9BRAS, R0G6E7_9BRAS, R0GAR1_9BRAS, R0GD01_9BRAS, R0GJ55_9BRAS, R0GKM0_9BRAS, R0GLY8_9BRAS, R0GVT2_9BRAS, R0GWD9_9BRAS, R0H1W8_9BRAS, R0H2T0_9BRAS, R0HAC9_9BRAS, R0HDR0_9BRAS, R0HEA4_9BRAS, R0HGN1_9BRAS, R0HHI3_9BRAS, R0HNJ1_9BRAS, R0HPF4_9BRAS, R0HSK5_9BRAS, R0HSU6_9BRAS, R0HVD4_9BRAS, R0HWN5_9BRAS, R0I1K3_9BRAS, R0IAA5_9BRAS, R0IAP7_9BRAS, R0IJ47_9BRAS, R0IKI6_9BRAS, R0IP58_9BRAS, R0ISB8_9BRAS, R0ISU1_9BRAS -> Steroid biosynthesis
R0F5H9_9BRAS, R0FET1_9BRAS, R0FJN4_9BRAS, R0G2E0_9BRAS, R0GD01_9BRAS, R0GJ55_9BRAS, R0GVT2_9BRAS, R0GWD9_9BRAS, R0H1W8_9BRAS, R0H2T0_9BRAS, R0HAC9_9BRAS, R0HGN1_9BRAS, R0HNJ1_9BRAS, R0HPF4_9BRAS, R0HWN5_9BRAS, R0IAA5_9BRAS, R0IAP7_9BRAS, R0ISU1_9BRAS -> Sesquiterpenoid and triterpenoid biosynthesis, and 3-beta-hydroxysteroid dehydrogenase/C4-decarboxylase activity
R0F5H9_9BRAS, R0FJN4_9BRAS, R0G2E0_9BRAS, R0GJ55_9BRAS, R0GWD9_9BRAS, R0H1W8_9BRAS, R0HAC9_9BRAS, R0HNJ1_9BRAS, R0HPF4_9BRAS, R0IAA5_9BRAS, R0ISU1_9BRAS -> Steroid biosynthesis
R0GJ55_9BRAS, R0GWD9_9BRAS, R0HNJ1_9BRAS, R0HPF4_9BRAS, R0ISU1_9BRAS -> 3-beta-hydroxysteroid dehydrogenase/C4-decarboxylase activity, and Sterol homeostasis
